A KEGG organism pathway
Organism: Ostreococcus tauri (Eukaryotes > Plants > Green algae > Mamiellophyceae)
Derived from the reference map by orthology, which does not show that the pathway is active here.

Reaction sequence 1:
(1) Ethanolamine => Ethanolamine phosphate. ATP + Ethanolamine <=> ADP + Ethanolamine phosphate (R01468, EC 2.7.1.82). Catalysed by ethanolamine kinase: OT_ostta08g00070.
(2) Ethanolamine phosphate => CDP-ethanolamine. CTP + Ethanolamine phosphate <=> Diphosphate + CDP-ethanolamine (R02038, EC 2.7.7.14). Catalysed by ethanolamine-phosphate cytidylyltransferase: OT_ostta09g02400.
(3) CDP-ethanolamine => Phosphatidylethanolamine. CDP-ethanolamine + 1,2-Diacyl-sn-glycerol <=> CMP + Phosphatidylethanolamine (R02057, EC 2.7.8.1). Catalysed by choline/ethanolamine phosphotransferase: OT_ostta07g02580.

Further reactions:
- CDP-choline => Phosphatidylcholine. CDP-choline + 1,2-Diacyl-sn-glycerol <=> CMP + Phosphatidylcholine (R01321, EC 2.7.8.2). Catalysed by choline/ethanolamine phosphotransferase: OT_ostta07g02580.
- Phosphatidate => CDP-diacylglycerol. CTP + Phosphatidate <=> Diphosphate + CDP-diacylglycerol (R01799, EC 2.7.7.41). Catalysed by phosphatidate cytidylyltransferase: OT_ostta04g03470, OT_ostta07g00880.
- Phosphatidate => 1,2-Diacyl-sn-glycerol. Phosphatidate + H2O <=> 1,2-Diacyl-sn-glycerol + Orthophosphate (R02239, EC 3.1.3.4). Catalysed by phosphatidate phosphatase LPIN: OT_ostta07g00680; diacylglycerol diphosphate phosphatase / phosphatidate phosphatase: OT_ostta03g02130.
- 1,2-Diacyl-sn-glycerol => Phosphatidate. ATP + 1,2-Diacyl-sn-glycerol <=> ADP + Phosphatidate (R02240, EC 2.7.1.107). Catalysed by diacylglycerol kinase (ATP): OT_ostta07g02360, OT_ostta04g02240.
- 1,2-Diacyl-sn-glycerol => Diacylglycerylhomoserine. 1,2-Diacyl-sn-glycerol + S-Adenosyl-L-methionine <=> Diacylglycerylhomoserine + 5'-Methylthioadenosine (R09072). Catalysed by betaine lipid synthase: OT_ostta15g02860.
- Diacylglycerylhomoserine => Diacylglyceryl-N,N,N-trimethylhomoserine. Diacylglycerylhomoserine + 3 S-Adenosyl-L-methionine <=> Diacylglyceryl-N,N,N-trimethylhomoserine + 3 S-Adenosyl-L-homocysteine (R09073). Catalysed by betaine lipid synthase: OT_ostta15g02860.
- Phosphatidylcholine => 1-Acyl-sn-glycero-3-phosphocholine. Phosphatidylcholine + H2O <=> 1-Acyl-sn-glycero-3-phosphocholine + Fatty acid (R01315, EC 3.1.1.4). Catalysed by TAG lipase / steryl ester hydrolase / phospholipase A2 / LPA acyltransferase: OT_ostta06g03200, OT_ostta17g02080.
- 1-Acyl-sn-glycero-3-phosphocholine => Phosphatidylcholine. Acyl-CoA + 1-Acyl-sn-glycero-3-phosphocholine <=> CoA + Phosphatidylcholine (R01318, EC 2.3.1.23). Catalysed by lysophospholipid acyltransferase: OT_ostta18g00810.
- 1-Acyl-sn-glycero-3-phosphocholine => sn-Glycero-3-phosphocholine. 1-Acyl-sn-glycero-3-phosphocholine + H2O <=> sn-Glycero-3-phosphocholine + Fatty acid (R02746, EC 3.1.1.5). Catalysed by lysophospholipid hydrolase: OT_ostta03g03020, OT_ostta16g00960.
- sn-Glycero-3-phosphocholine => sn-Glycerol 3-phosphate + Choline. sn-Glycero-3-phosphocholine + H2O <=> Choline + sn-Glycerol 3-phosphate (R01030, EC 3.1.4.46). Catalysed by glycerophosphodiester phosphodiesterase: OT_ostta01g04280.
- sn-Glycerol 3-phosphate <=> Glycerone phosphate. sn-Glycerol 3-phosphate + NAD+ <=> Glycerone phosphate + NADH + H+ (R00842, EC 1.1.1.8). Catalysed by glycerol-3-phosphate dehydrogenase (NAD+): OT_ostta04g03930, OT_ostta01g03810.
- 1-Acyl-sn-glycerol 3-phosphate => Phosphatidate. Phosphatidate + CoA <=> 1-Acyl-sn-glycerol 3-phosphate + Acyl-CoA (R02241, EC 2.3.1.51). Catalysed by 1-acyl-sn-glycerol-3-phosphate acyltransferase: OT_ostta07g03340; lysophospholipid acyltransferase: OT_ostta18g00810; TAG lipase / steryl ester hydrolase / phospholipase A2 / LPA acyltransferase: OT_ostta06g03200, OT_ostta17g02080.
- sn-Glycerol 3-phosphate <=> Glycerone phosphate. sn-Glycerol 3-phosphate + FAD <=> Glycerone phosphate + FADH2 (R00848, EC 1.1.5.3). Catalysed by glycerol-3-phosphate dehydrogenase: OT_ostta03g01580.
- sn-Glycerol 3-phosphate => 1-Acyl-sn-glycerol 3-phosphate. sn-Glycerol 3-phosphate + Acyl-CoA <=> 1-Acyl-sn-glycerol 3-phosphate + CoA (R00851, EC 2.3.1.15). Catalysed by glycerol-3-phosphate O-acyltransferase: OT_ostta02g00340; glycerol-3-phosphate O-acyltransferase 3/4: OT_ostta17g01150.
- CDP-glycerol => sn-Glycerol 3-phosphate. CDP-glycerol + H2O <=> CMP + sn-Glycerol 3-phosphate (R00855, EC 3.6.1.16). Catalysed by manganese-dependent ADP-ribose/CDP-alcohol diphosphatase: OT_ostta01g03460, OT_ostta09g01710.
- 2-Acyl-sn-glycero-3-phosphocholine => sn-Glycero-3-phosphocholine. 2-Acyl-sn-glycero-3-phosphocholine + H2O <=> sn-Glycero-3-phosphocholine + Fatty acid (R02747, EC 3.1.1.5). Catalysed by lysophospholipid hydrolase: OT_ostta03g03020, OT_ostta16g00960.
- Phosphatidylethanolamine => 1-Acyl-sn-glycero-3-phosphoethanolamine. Phosphatidylethanolamine + H2O <=> 1-Acyl-sn-glycero-3-phosphoethanolamine + Fatty acid (R02053, EC 3.1.1.4). Catalysed by TAG lipase / steryl ester hydrolase / phospholipase A2 / LPA acyltransferase: OT_ostta06g03200, OT_ostta17g02080.
- 1-Acyl-sn-glycero-3-phosphoethanolamine => sn-Glycero-3-phosphoethanolamine. 1-Acyl-sn-glycero-3-phosphoethanolamine + H2O <=> Fatty acid + sn-Glycero-3-phosphoethanolamine (R03416, EC 3.1.1.5). Catalysed by lysophospholipid hydrolase: OT_ostta03g03020, OT_ostta16g00960.
- sn-Glycero-3-phosphoethanolamine => Ethanolamine + sn-Glycerol 3-phosphate. sn-Glycero-3-phosphoethanolamine + H2O <=> Ethanolamine + sn-Glycerol 3-phosphate (R01470, EC 3.1.4.46). Catalysed by glycerophosphodiester phosphodiesterase: OT_ostta01g04280.
- 1-Acyl-sn-glycero-3-phosphoethanolamine => Phosphatidylethanolamine. Phosphatidylethanolamine + CoA <=> 1-Acyl-sn-glycero-3-phosphoethanolamine + Acyl-CoA (R04480, EC 2.3.1.23). Catalysed by lysophospholipid acyltransferase: OT_ostta18g00810.
- 2-Acyl-sn-glycero-3-phosphoethanolamine => sn-Glycero-3-phosphoethanolamine. 2-Acyl-sn-glycero-3-phosphoethanolamine + H2O <=> Fatty acid + sn-Glycero-3-phosphoethanolamine (R03417, EC 3.1.1.5). Catalysed by lysophospholipid hydrolase: OT_ostta03g03020, OT_ostta16g00960.
- Phosphatidylethanolamine => Phosphatidylserine. Phosphatidylethanolamine + L-Serine <=> Phosphatidylserine + Ethanolamine (R07376, EC 2.7.8.29). Catalysed by phosphatidylserine synthase 2: OT_ostta11g01160.
- CDP-diacylglycerol => Phosphatidylglycerophosphate. CDP-diacylglycerol + sn-Glycerol 3-phosphate <=> CMP + Phosphatidylglycerophosphate (R01801, EC 2.7.8.5). Catalysed by CDP-diacylglycerol---glycerol-3-phosphate 3-phosphatidyltransferase: OT_ostta12g02580.
- Phosphatidylglycerophosphate => Phosphatidylglycerol. Phosphatidylglycerophosphate + H2O <=> Phosphatidylglycerol + Orthophosphate (R02029, EC 3.1.3.27). Catalysed by phosphatidylglycerophosphatase: OT_ostta15g00380.
- CDP-diacylglycerol + Phosphatidylglycerol => Cardiolipin. Phosphatidylglycerol + CDP-diacylglycerol <=> Cardiolipin + CMP (R02030, EC 2.7.8.41). Catalysed by cardiolipin synthase (CMP-forming): OT_ostta14g01387.
- Monolysocardiolipin => Cardiolipin. Acyl-CoA + Monolysocardiolipin <=> CoA + Cardiolipin (R09037, EC 2.3.1.-). Catalysed by monolysocardiolipin acyltransferase: OT_ostta13g02360.
- CDP-diacylglycerol => 1-Phosphatidyl-D-myo-inositol. CDP-diacylglycerol + myo-Inositol <=> CMP + 1-Phosphatidyl-D-myo-inositol (R01802, EC 2.7.8.11). Catalysed by CDP-diacylglycerol--inositol 3-phosphatidyltransferase: OT_ostta20g00320.
- 1-Acylglycerophosphoinositol => 1-Phosphatidyl-D-myo-inositol. Acyl-CoA + 1-Acylglycerophosphoinositol <=> CoA + 1-Phosphatidyl-D-myo-inositol (R09034, EC 2.3.1.-). Catalysed by lysophospholipid acyltransferase: OT_ostta18g00810.
- 1-Acyl-sn-glycero-3-phosphoserine => Phosphatidylserine. Acyl-CoA + 1-Acyl-sn-glycero-3-phosphoserine <=> CoA + Phosphatidylserine (R09035, EC 2.3.1.-). Catalysed by lysophospholipid acyltransferase: OT_ostta18g00810.
- 1-Acyl-sn-glycero-3-phosphoglycerol => Phosphatidylglycerol. Acyl-CoA + 1-Acyl-sn-glycero-3-phosphoglycerol <=> CoA + Phosphatidylglycerol (R09036, EC 2.3.1.-). Catalysed by lysophospholipid acyltransferase: OT_ostta18g00810.

This pathway is Glycerophospholipid metabolism - Ostreococcus tauri.
KEGG pathway ota00564
Class: Metabolism > Lipid metabolism

Modules complete in this genome:
- Phosphatidylethanolamine (PE) biosynthesis, ethanolamine => PE (M00092)
